FLT3
Organism: Pan troglodytes

Ligands in cell-cell communication lists:
1. FLT3LG: listed by ConnectomeDB2025; inferred from the human pair; PMID 7505204, 15147956, 9651358